# Protein modification > phosphorylation > TKL protein kinase superfamily > RLCK-VII receptor-like protein kinase families

Organism: Cucumis sativus L.
Source: MapMan bin assignment (PLAZA 5.0)

Protein modification > phosphorylation > TKL protein kinase superfamily > RLCK-VII receptor-like protein kinase families > receptor-like protein kinase (RLCK-VIIa) (37):
- CsaV3_1G007830
- CsaV3_1G012770
- CsaV3_1G026680
- CsaV3_1G034300
- CsaV3_1G041090
- CsaV3_1G041570
- CsaV3_1G044930
- CsaV3_2G001140
- CsaV3_2G003110
- CsaV3_2G009210
- CsaV3_3G000250
- CsaV3_3G002160
- CsaV3_3G005260
- CsaV3_3G010500
- CsaV3_3G014260
- CsaV3_3G032930
- CsaV3_3G035410
- CsaV3_3G049710
- CsaV3_4G006980
- CsaV3_4G017310
- CsaV3_4G025040
- CsaV3_4G036120
- CsaV3_4G037300
- CsaV3_5G006410
- CsaV3_5G026700
- CsaV3_5G026710
- CsaV3_5G032390
- CsaV3_5G037900
- CsaV3_6G007940
- CsaV3_6G016800
- CsaV3_6G021900
- CsaV3_6G031470
- CsaV3_6G031480
- CsaV3_6G036600
- CsaV3_7G001850
- CsaV3_7G025880
- CsaV3_7G034400

Protein modification > phosphorylation > TKL protein kinase superfamily > RLCK-VII receptor-like protein kinase families > receptor-like protein kinase (RLCK-VIIb) (1):
CsaV3_3G043420

Identifier: 18.4.1.37
Parent bin: Protein modification > phosphorylation > TKL protein kinase superfamily
Child terms with annotated genes: Protein modification > phosphorylation > TKL protein kinase superfamily > RLCK-VII receptor-like protein kinase families > receptor-like protein kinase (RLCK-VIIa) (37); Protein modification > phosphorylation > TKL protein kinase superfamily > RLCK-VII receptor-like protein kinase families > receptor-like protein kinase (RLCK-VIIb) (1)
